Vitamins and Cofactor Biosynthesis in Pseudorhodobacter antarcticus KCTC 23700
Subsystem of EMBL GEMs Pseudorhodobacter antarcticus KCTC 23700, a genome-scale metabolic model of Pseudorhodobacter antarcticus KCTC 23700. It holds 7 reactions and 5 genes.
The model file names no subsystems; reactions are grouped by the subsystem or pathway that their identifiers have in BiGG, VMH, KEGG or MetaCyc, so a group may be only a fragment of its pathway.

1. Acyl Carrier Protein Synthase, EC 3.6.1.-
   CoA + H2O => 2 H+ + Pantetheine 4'-phosphate + Adenosine 3',5'-bisphosphate  (cytosol)
   Genes: WP_050518047.1

2. Oxygen Independent coproporphyrinogen-III oxidase
   2 S-Adenosyl-L-methionine + Coproporphyrinogen III + 2 NADPH + 2 Ferredoxin (oxidized form 4:2) => 2 CO2 + 2 5'-Deoxyadenosine + 2 H+ + 2 L-Methionine + 2 NADP+ + Protoporphyrinogen IX + 2 Ferredoxin (reduced form 4:2)  (cytosol)
   Genes: WP_050518097.1

3. Protoporphyrinogen oxidase (anaerobic, FAD)
   3 FAD + Protoporphyrinogen IX => 3 FADH2 + Protoporphyrin  (cytosol)
   Genes: WP_050519332.1

4. Hydroxymethylpyrimidine kinase (CTP)
   4-Amino-5-hydroxymethyl-2-methylpyrimidine + CTP => 4-Amino-2-methyl-5-phosphomethylpyrimidine + CDP + H+  (cytosol)
   Genes: WP_050520320.1

5. Hydroxymethylpyrimidine kinase (UTP)
   4-Amino-5-hydroxymethyl-2-methylpyrimidine + UTP => 4-Amino-2-methyl-5-phosphomethylpyrimidine + H+ + UDP  (cytosol)
   Genes: WP_050520320.1

6. Hydroxymethylpyrimidine kinase (GTP)
   4-Amino-5-hydroxymethyl-2-methylpyrimidine + GTP => 4-Amino-2-methyl-5-phosphomethylpyrimidine + GDP + H+  (cytosol)
   Genes: WP_050520320.1

7. Phosphopantothenate-cysteine ligase, EC 6.3.2.5
   D-4'-Phosphopantothenate + CTP + L-Cysteine => N-((R)-4-Phosphopantothenoyl)-L-cysteine + CDP + H+ + Phosphate  (cytosol)
   Genes: WP_050518610.1

Genes: WP_050518047.1, WP_050518097.1, WP_050520320.1, WP_050518610.1, WP_050519332.1